Galactose metabolism in Sphingorhabdus profundilacus

Class: Carbohydrate metabolism. Proteins placed by automatic annotation (unreviewed entries).

Member: UDP-glucose--hexose-1-phosphate uridylyltransferase (EC 2.7.7.12). Genes: EUU23_13380 (A0A6I4M462)
  alpha-D-galactose 1-phosphate + UDP-alpha-D-glucose = alpha-D-glucose 1-phosphate + UDP-alpha-D-galactose [RHEA:13989]
Member: UDP-glucose 4-epimerase (EC 5.1.3.2). Genes: galE (EUU23_07495, A0A6I4M4L5)
  UDP-alpha-D-glucose = UDP-alpha-D-galactose [RHEA:22168]
